A KEGG organism pathway
Organism: Streptomyces phaeoluteigriseus (Prokaryotes > Bacteria > Actinomycetota > Streptomyces)
Genes are placed on KEGG's reference pathway by orthology. The organism may not use every step.

Reaction sequence 1 (genes listed for only part of it)
(1) p-Xylene => 4-Methylbenzyl alcohol. Reaction R05288. No gene is listed for this step.
(2) 4-Methylbenzyl alcohol => p-Tolualdehyde. 4-Methylbenzyl alcohol + NAD+ <=> p-Tolualdehyde + NADH + H+ (R05282, EC 1.1.1.90). Catalysed by aryl-alcohol dehydrogenase: NFX46_14200, NFX46_16965.
(3) p-Tolualdehyde => Toluate. p-Tolualdehyde + NADP+ + H2O <=> Toluate + NADPH + H+ (R05289, EC 1.2.1.28). Catalysed by benzaldehyde dehydrogenase (NAD): NFX46_13880, NFX46_19235.
(4) New starting compound: o-Xylene => 2-Methylbenzyl alcohol. Reaction R05442. No gene is listed for this step.
(5) 2-Methylbenzyl alcohol => 2-Methylbenzaldehyde. 2-Methylbenzyl alcohol + NAD+ <=> 2-Methylbenzaldehyde + NADH + H+ (R05348, EC 1.1.1.90). Catalysed by aryl-alcohol dehydrogenase: NFX46_14200, NFX46_16965.
(6) 2-Methylbenzaldehyde => o-Toluate. 2-Methylbenzaldehyde + NADP+ + H2O <=> o-Toluate + NADPH + H+ (R05663, EC 1.2.1.28). Catalysed by benzaldehyde dehydrogenase (NAD): NFX46_13880, NFX46_19235.
(7) New starting compound: m-Xylene => 3-Methylbenzyl alcohol. Reaction R05443. No gene is listed for this step.
(8) 3-Methylbenzyl alcohol => 3-Methylbenzaldehyde. 3-Methylbenzyl alcohol + NAD+ <=> 3-Methylbenzaldehyde + NADH + H+ (R05347, EC 1.1.1.90). Catalysed by aryl-alcohol dehydrogenase: NFX46_14200, NFX46_16965.
(9) 3-Methylbenzaldehyde => m-Methylbenzoate. 3-Methylbenzaldehyde + NADP+ + H2O <=> m-Methylbenzoate + NADPH + H+ (R05664, EC 1.2.1.28). Catalysed by benzaldehyde dehydrogenase (NAD): NFX46_13880, NFX46_19235.

Further reactions
- 2-Hydroxy-5-methyl-cis,cis-muconate <=> 2-Oxo-5-methyl-cis-muconate (R05389, EC 5.3.2.6). Catalysed by 4-oxalocrotonate tautomerase: NFX46_21390.

Name of this pathway: Xylene degradation - Streptomyces phaeoluteigriseus
KEGG pathway sphw00622
Class: Metabolism > Xenobiotics biodegradation and metabolism
